Organism: Bacterioplanes sanyensis NV9, genome GCF_002237535.1 (Gammaproteobacteria); 8 of 16 orthologous groups of one pathway present.

- RpoA, DNA-directed RNA polymerase, alpha subunit/40 kD subunit (COG0202): CHH28_RS06140 (WP_094059485.1, 333 aa)
- RpoB, DNA-directed RNA polymerase, beta subunit/140 kD subunit (COG0085): CHH28_RS05980 (WP_094059455.1, 1358 aa)
- RpoC, DNA-directed RNA polymerase, beta' subunit/160 kD subunit (COG0086): CHH28_RS05985 (WP_094059456.1, 1406 aa)
- RpoD, DNA-directed RNA polymerase, sigma subunit (sigma70/sigma32) (COG0568): CHH28_RS01430 (WP_094058640.1, 641 aa), CHH28_RS05230 (WP_094059322.1, 289 aa), CHH28_RS08775 (WP_094059956.1, 322 aa)
- RpoE, DNA-directed RNA polymerase specialized sigma subunit, sigma24 family (COG1595): CHH28_RS01500 (WP_199243970.1, 179 aa), CHH28_RS04510 (WP_094061978.1, 196 aa), CHH28_RS11110 (WP_094062057.1, 195 aa)
- RpoN, DNA-directed RNA polymerase specialized sigma subunit, sigma54 homolog (COG1508): CHH28_RS08630 (WP_094059929.1, 489 aa)
- RpoZ, DNA-directed RNA polymerase, subunit K/omega (COG1758): CHH28_RS03070 (WP_094058923.1, 76 aa)
- FliA, DNA-directed RNA polymerase specialized sigma subunit (COG1191): CHH28_RS18695 (WP_094061734.1, 242 aa)
Not found in this genome: RpoE (COG3343), RpoEps (COG5503), RpoF (COG1460), RPB5 (COG2012), RPB7 (COG1095), RPB9 (COG1594), RPB11 (COG1761), RPC10 (COG1996)

Pathway or system: RNA polymerase.
